A KEGG organism pathway
Organism: Kozakia baliensis (Prokaryotes > Bacteria > Alphaproteobacteria > Kozakia)
Derived from the reference map by orthology, which does not show that the pathway is active here.
Only part of this genome's gene assignments is listed here.

## Reactions
Malonyl-CoA + Acyl-carrier protein => Malonyl-[acyl-carrier protein]. Malonyl-CoA + Acyl-carrier protein <=> CoA + Malonyl-[acyl-carrier protein] (R01626, EC 2.3.1.39). Catalysed by [acyl-carrier-protein] S-malonyltransferase: A0U89_08950.
Apo-[acyl-carrier protein] => Acyl-carrier protein. CoA + Apo-[acyl-carrier protein] <=> Adenosine 3',5'-bisphosphate + Acyl-carrier protein (R01625, EC 2.7.8.7). Catalysed by holo-[acyl-carrier protein] synthase: A0U89_03310.

Name of this pathway: Mycolic acid biosynthesis - Kozakia baliensis
KEGG pathway kba00074
Class: Metabolism > Lipid metabolism

Mycolic acids are alpha-alkyl, beta-hydroxy long-chain fatty acids, which are essential components of the cell walls of mycobacteria and related bacteria such as Nocardia and Rhodococcus. The structures of mycolic acids are composed of a meromycolic chain and an alpha-branch. Functional groups and carbon chain lengths vary depending on the genus, species and strain levels of bacteria. Corynebacteria also synthesize mycolic acids, called corynomycolic acids, which are shorter and less modified than mycobacterial mycolic acids. In mycobacteria, the biosynthetic pathway starts with de novo synthesis and elongation of fatty acids by FAS I and FAS II, respectively. FAS II products undergo further elongation, desaturation and modification to produce meromycolic acids, while carboxylation of very-long-chain acyl-CoA further elongated by FAS I yields carboxyacyl-CoA (alpha-branch). Mycolic beta-ketoester formed by condensation of the activated meromycolic chain and the carboxylated acyl chain, upon reduction, leads to the mature mycolate, TMM (trehalose monomycolate). Mycolyltransferase (Ag85) then catalyzes the transfer of a mycolate from TMM to the cell wall arabinogalactan and to other TMMs to form mAGP and TDM (trehalose dimycolate), respectively.
